MapMan bin: Cell cycle organisation > cell cycle control > regulation > transcription factor (DEL)
Species: Actinidia chinensis
Database: MapMan bin assignment (PLAZA 5.0)
Identifier: 13.1.2.3
Parent bin: Cell cycle organisation > cell cycle control > regulation

Genes assigned to this bin (4):
Actinidia04956, Actinidia06050, Actinidia33036, Actinidia36055
